Organism: Rattus norvegicus (translated from human by orthology)

Regulation collected from pathway and interaction resources:
1. Cdk7 acts on [this gene product] [HPRD, HPRD-phos, PhosphoPoint, PhosphoSite, iPTMnet, phosphoELM; PMID 12571245, 17287340, 18077418, 18088087, 18212344, 18669648, 20068231, 20166139, 12432067]
2. Prkar2b (cAMP-dependent protein kinase type II-beta regulatory subunit) acts on [this gene product] [HPRD, HPRD-phos, PhosphoSite, iPTMnet, phosphoELM; PMID 12432067, 12571245, 17287340, 18077418, 18088087, 18212344, 18669648, 20068231, 20166139]
3. Prkg2 (cGMP-dependent protein kinase 2) acts on [this gene product] [HPRD, HPRD-phos, PhosphoPoint, PhosphoSite, SIGNOR, iPTMnet, phosphoELM; PMID 12571245, 17287340, 18077418, 18088087, 18212344, 18669648, 20068231, 20166139, 12432067]
4. Prkaca inhibits (majority of sources) or activates [this gene product] [Adhesome, HPRD, PhosphoSite, SIGNOR, Wang, iPTMnet, phosphoELM; PMID 15465019, 12571245, 22665060, 25225353, 26061439, 12432067]
5. Src (Proto-oncogene tyrosine-protein kinase Src) activates [this gene product] [PhosphoSite, SIGNOR, Sparser, iPTMnet; PMID 15138294, 19718473, 24913448, 32075106, 32872485, 25622104]
6. Abl1 inhibits (majority of sources) or activates [this gene product] [Adhesome, HPRD, NetworKIN, PhosphoSite, REACH, SIGNOR, SPIKE, Sparser, Wang, iPTMnet, phosphoELM; PMID 15138294, 17570479, 15465019, 32872485, 20841568]
7. A6J4J4 acts on [this gene product] [NetworKIN, SPIKE; PMID 17570479, 17525332]
8. Prkg1 inhibits [this gene product] [BEL-Large-Corpus, HPRD, PhosphoPoint, PhosphoSite, SIGNOR, iPTMnet, phosphoELM; PMID 12571245, 12432067]
9. Myc (Myc proto-oncogene protein) inhibits [this gene product] [SPIKE; PMID 17093053]
10. Prkcb (Protein kinase C beta type) inhibits [this gene product] [SIGNOR, iPTMnet; PMID 12571245]
11. Signalling regulators without a cited paper, each acts on [this gene product]: Lyn [PhosphoSite]; Prkx [HPRD, PhosphoSite, phosphoELM]
12. Signalling regulators without a cited paper, each inhibits [this gene product]: Tp53 [Wang]
13. A0A0G2JSI8 regulates transcription of [this gene product] [HTRIdb; PMID 20610535]
14. Binding partners, no direction known: A0A0G2K0E4 [HPRD, SPIKE; PMID 16189514, 16713569]; Actb [Adhesome, HPRD, Wang; PMID 12432067, 9848085]; Actc1 [HPRD, SPIKE; PMID 9848085, 16189514]; Cxcr1 [HINT, InnateDB; PMID 20419088, 21876773]; Cxcr2 [HINT, InnateDB; PMID 20419088, 21876773]; Fhl3 [HPRD, SPIKE; PMID 16189514]; Lpp [Adhesome, Lit-BM-17, Wang; PMID 15465019, 22665060]; Mdfi [HPRD, IntAct, SPIKE; PMID 16189514, 19060904, 16713569]; Palld [Adhesome, Wang; PMID 16492705]; Trip13 [HPRD, IntAct, SPIKE; PMID 16189514, 19060904, 21516116, 25416956]; Vasp [Adhesome, Wang; PMID 15465019]; Zyx [Adhesome, HINT, HPRD, LMPID, Lit-BM-17, Wang; PMID 15004028, 22665060]

Target: A0A8I6G1X8
Identifier: A0A8I6G1X8